IMP biosynthesis via de novo pathway in [Bacillus] selenitireducens MLS10

Class: Purine metabolism. Proteins placed by automatic annotation (unreviewed entries).

Sub-pathway: IMP from 5-formamido-1-(5-phospho-D-ribosyl)imidazole-4-carboxamide
Step 1 of 1: IMP cyclohydrolase (EC 3.5.4.10); phosphoribosylaminoimidazolecarboxamide formyltransferase (EC 2.1.2.3). Genes: purH (Bsel_0698, D6XYS5)
  IMP + H2O = 5-formamido-1-(5-phospho-D-ribosyl)imidazole-4-carboxamide [RHEA:18445]
  (6R)-10-formyltetrahydrofolate + 5-amino-1-(5-phospho-beta-D-ribosyl)imidazole-4-carboxamide = 5-formamido-1-(5-phospho-D-ribosyl)imidazole-4-carboxamide + (6S)-5,6,7,8-tetrahydrofolate [RHEA:22192]

Sub-pathway: N(1)-(5-phospho-D-ribosyl)glycinamide from 5-phospho-alpha-D-ribose 1-diphosphate
Step 1 of 2: amidophosphoribosyltransferase (EC 2.4.2.14). Genes: purF (Bsel_0695, D6XYS2)
  5-phospho-beta-D-ribosylamine + L-glutamate + diphosphate = 5-phospho-alpha-D-ribose 1-diphosphate + L-glutamine + H2O [RHEA:14905]
Step 2 of 2: phosphoribosylamine--glycine ligase (EC 6.3.4.13). Genes: purD (Bsel_0699, D6XYS6)
  5-phospho-beta-D-ribosylamine + glycine + ATP = N(1)-(5-phospho-beta-D-ribosyl)glycinamide + ADP + phosphate + H(+) [RHEA:17453]

Sub-pathway: N(2)-formyl-N(1)-(5-phospho-D-ribosyl)glycinamide from N(1)-(5-phospho-D-ribosyl)glycinamide (10-formyl THF route)
Step 1 of 1: phosphoribosylglycinamide formyltransferase 1 (EC 2.1.2.2). Genes: purN (Bsel_0697, D6XYS4)
  N(1)-(5-phospho-beta-D-ribosyl)glycinamide + (6R)-10-formyltetrahydrofolate = N(2)-formyl-N(1)-(5-phospho-beta-D-ribosyl)glycinamide + (6S)-5,6,7,8-tetrahydrofolate + H(+) [RHEA:15053]

Sub-pathway: 5-amino-1-(5-phospho-D-ribosyl)imidazole from N(2)-formyl-N(1)-(5-phospho-D-ribosyl)glycinamide
Step 1 of 2: phosphoribosylformylglycinamidine synthase (EC 6.3.5.3). Genes: purS (Bsel_0692, D6XYR9), purL (Bsel_0694, D6XYS1)
  N(2)-formyl-N(1)-(5-phospho-beta-D-ribosyl)glycinamide + L-glutamine + ATP + H2O = 2-formamido-N(1)-(5-O-phospho-beta-D-ribosyl)acetamidine + L-glutamate + ADP + phosphate + H(+) [RHEA:17129]
Step 1 of 2: phosphoribosylformylglycinamidine synthase (EC 6.3.5.3); glutaminase (EC 3.5.1.2). Genes: purQ (Bsel_0693, D6XYS0)
  N(2)-formyl-N(1)-(5-phospho-beta-D-ribosyl)glycinamide + L-glutamine + ATP + H2O = 2-formamido-N(1)-(5-O-phospho-beta-D-ribosyl)acetamidine + L-glutamate + ADP + phosphate + H(+) [RHEA:17129]
  L-glutamine + H2O = L-glutamate + NH4(+) [RHEA:15889]
Step 2 of 2: phosphoribosylformylglycinamidine cyclo-ligase (EC 6.3.3.1). Genes: purM (Bsel_0696, D6XYS3)
  2-formamido-N(1)-(5-O-phospho-beta-D-ribosyl)acetamidine + ATP = 5-amino-1-(5-phospho-beta-D-ribosyl)imidazole + ADP + phosphate + H(+) [RHEA:23032]

Sub-pathway: 5-amino-1-(5-phospho-D-ribosyl)imidazole-4-carboxylate from 5-amino-1-(5-phospho-D-ribosyl)imidazole (N5-CAIR route)
Step 1 of 2: 5-(carboxyamino)imidazole ribonucleotide synthase (EC 6.3.4.18). Genes: purK (Bsel_0689, D6XYR6)
  5-amino-1-(5-phospho-beta-D-ribosyl)imidazole + hydrogencarbonate + ATP = 5-carboxyamino-1-(5-phospho-D-ribosyl)imidazole + ADP + phosphate + 2 H(+) [RHEA:19317]
Step 2 of 2: 5-(carboxyamino)imidazole ribonucleotide mutase (EC 5.4.99.18). Genes: purE (Bsel_0688, D6XYR5)
  5-carboxyamino-1-(5-phospho-D-ribosyl)imidazole + H(+) = 5-amino-1-(5-phospho-D-ribosyl)imidazole-4-carboxylate [RHEA:13193]

Sub-pathway: 5-amino-1-(5-phospho-D-ribosyl)imidazole-4-carboxamide from 5-amino-1-(5-phospho-D-ribosyl)imidazole-4-carboxylate
Step 1 of 2: phosphoribosylaminoimidazolesuccinocarboxamide synthase (EC 6.3.2.6). Genes: purC (Bsel_0691, D6XYR8)
  5-amino-1-(5-phospho-D-ribosyl)imidazole-4-carboxylate + L-aspartate + ATP = (2S)-2-[5-amino-1-(5-phospho-beta-D-ribosyl)imidazole-4-carboxamido]succinate + ADP + phosphate + 2 H(+) [RHEA:22628]
Step 2 of 2: adenylosuccinate lyase (EC 4.3.2.2). Genes: Bsel_0690 (D6XYR7)
  (2S)-2-[5-amino-1-(5-phospho-beta-D-ribosyl)imidazole-4-carboxamido]succinate = 5-amino-1-(5-phospho-beta-D-ribosyl)imidazole-4-carboxamide + fumarate [RHEA:23920]
  N(6)-(1,2-dicarboxyethyl)-AMP = fumarate + AMP [RHEA:16853]
